Coenzyme metabolism > phylloquinone biosynthesis > 1,4-dihydroxy-2-naphthoyl-CoA synthase (MenB/DHNS)
Punica granatum, MapMan bin assignment (PLAZA 5.0)

Identifier: 7.14.5
Parent bin: Coenzyme metabolism > phylloquinone biosynthesis

Genes assigned to this bin (1):
- PGR119G0537
